# Purine metabolism - Candidatus Beckwithbacteria bacterium GW2011_GWC1_49_16
KEGG pathway mib00230
Organism: Candidatus Beckwithbacteria bacterium GW2011_GWC1_49_16 (Prokaryotes > Bacteria > Bacteria incertae sedis > Bacteria candidate phyla)
Derived from the reference map by orthology, which does not show that the pathway is active here.
Class: Metabolism > Nucleotide metabolism

[Adenine ribonucleotide biosynthesis, IMP => ADP,ATP (module M00049, complete in this genome)]
Step 1: IMP => N6-(1,2-Dicarboxyethyl)-AMP. GTP + IMP + L-Aspartate <=> GDP + Orthophosphate + N6-(1,2-Dicarboxyethyl)-AMP (R01135, EC 6.3.4.4). Catalysed by adenylosuccinate synthase: UY43_C0001G0161.
Step 2: N6-(1,2-Dicarboxyethyl)-AMP => AMP. N6-(1,2-Dicarboxyethyl)-AMP <=> Fumarate + AMP (R01083, EC 4.3.2.2). Catalysed by adenylosuccinate lyase: UY43_C0001G0160.
Step 3: AMP <=> ADP. ATP + AMP <=> 2 ADP (R00127, EC 2.7.4.3). Catalysed by adenylate kinase: UY43_C0001G0999.
Step 4: ADP <=> ATP. ATP + NDP <=> ADP + Nucleoside triphosphate (R00331, EC 2.7.4.6). Catalysed by nucleoside-diphosphate kinase: UY43_C0001G0248.

[Guanine ribonucleotide biosynthesis, IMP => GDP,GTP (module M00050, partly present)]
Step 1: IMP => Xanthosine 5'-phosphate. IMP + NAD+ + H2O <=> Xanthosine 5'-phosphate + NADH + H+ (R01130, EC 1.1.1.205). Catalysed by IMP dehydrogenase: UY43_C0001G0162.
Step 2: Xanthosine 5'-phosphate => GMP. ATP + Xanthosine 5'-phosphate + Ammonia <=> AMP + Diphosphate + GMP (R01230, EC 6.3.5.2). Catalysed by GMP synthase (glutamine-hydrolysing): guaA (UY43_C0001G0348). Alternatively: ATP + Xanthosine 5'-phosphate + L-Glutamine + H2O <=> AMP + Diphosphate + GMP + L-Glutamate (R01231, EC 6.3.5.2). Catalysed by GMP synthase (glutamine-hydrolysing): guaA.
Step 3: GMP <=> GDP. Reaction R00332. No gene is listed for this step.
Step 4: GDP <=> GTP. ATP + GDP <=> ADP + GTP (R00330, EC 2.7.4.6). Catalysed by nucleoside-diphosphate kinase: UY43_C0001G0248.

[Further reactions]
  1-(5'-Phosphoribosyl)-5-amino-4-(N-succinocarboxamide)-imidazole <=> 1-(5'-Phosphoribosyl)-5-amino-4-imidazolecarboxamide. 1-(5'-Phosphoribosyl)-5-amino-4-(N-succinocarboxamide)-imidazole <=> Fumarate + 1-(5'-Phosphoribosyl)-5-amino-4-imidazolecarboxamide (R04559, EC 4.3.2.2). Catalysed by adenylosuccinate lyase: UY43_C0001G0160.
  D-Ribose 5-phosphate => 5-Phospho-alpha-D-ribose 1-diphosphate. ATP + D-Ribose 5-phosphate <=> AMP + 5-Phospho-alpha-D-ribose 1-diphosphate (R01049, EC 2.7.6.1). Catalysed by ribose-phosphate pyrophosphokinase: UY43_C0001G0346.
  dAMP <=> dADP. ATP + dAMP <=> ADP + dADP (R01547, EC 2.7.4.3). Catalysed by adenylate kinase: UY43_C0001G0999.
  dADP <=> dATP. ATP + dADP <=> ADP + dATP (R01137, EC 2.7.4.6). Catalysed by nucleoside-diphosphate kinase: UY43_C0001G0248.
  Xanthine => Xanthosine 5'-phosphate. Xanthosine 5'-phosphate + Diphosphate <=> Xanthine + 5-Phospho-alpha-D-ribose 1-diphosphate (R02142, EC 2.4.2.22). Catalysed by xanthine phosphoribosyltransferase: UY43_C0001G0347.
  Guanine => GMP. GMP + Diphosphate <=> Guanine + 5-Phospho-alpha-D-ribose 1-diphosphate (R01229, EC 2.4.2.22). Catalysed by xanthine phosphoribosyltransferase: UY43_C0001G0347.
  dGDP <=> dGTP. ATP + dGDP <=> ADP + dGTP (R01857, EC 2.7.4.6). Catalysed by nucleoside-diphosphate kinase: UY43_C0001G0248.
  dGTP => dGMP. dGTP + H2O <=> dGMP + Diphosphate (R01855, EC 3.6.1.-). Catalysed by XTP/dITP diphosphohydrolase: rdgB (UY43_C0001G0916).
  N6-Succino-2-amino-2'-deoxyadenylate => dZMP. N6-Succino-2-amino-2'-deoxyadenylate <=> dZMP + Fumarate (R12851, EC 4.3.2.2). Catalysed by adenylosuccinate lyase: UY43_C0001G0160.
  dZDP => dZTP. dZDP + ATP <=> dZTP + ADP (R12853, EC 2.7.4.6). Catalysed by nucleoside-diphosphate kinase: UY43_C0001G0248.
  ITP => IDP. ITP + H2O <=> IDP + Orthophosphate (R00719, EC 3.6.1.73). Catalysed by inosine/xanthosine triphosphatase: UY43_C0001G0871.
  IDP <=> ITP. ATP + IDP <=> ADP + ITP (R00722, EC 2.7.4.6). Catalysed by nucleoside-diphosphate kinase: UY43_C0001G0248.
  ITP => IMP. ITP + H2O <=> IMP + Diphosphate (R00720, EC 3.6.1.66). Catalysed by XTP/dITP diphosphohydrolase: rdgB.
  XTP => Xanthosine 5'-phosphate. XTP + H2O <=> Xanthosine 5'-phosphate + Diphosphate (R02720, EC 3.6.1.66). Catalysed by XTP/dITP diphosphohydrolase: rdgB.
  dIDP <=> dITP. ATP + dIDP <=> ADP + dITP (R03530, EC 2.7.4.6). Catalysed by nucleoside-diphosphate kinase: UY43_C0001G0248.
  dITP => 2'-Deoxyinosine 5'-phosphate. dITP + H2O <=> 2'-Deoxyinosine 5'-phosphate + Diphosphate (R03531, EC 3.6.1.66). Catalysed by XTP/dITP diphosphohydrolase: rdgB.

[Modules complete in this genome]
  Adenine ribonucleotide biosynthesis, IMP => ADP,ATP (M00049)
  PRPP biosynthesis, ribose-5P => PRPP (M00005)
